Organism: Qipengyuania soli. Proteins placed by automatic annotation (unreviewed entries).

Sub-pathway: GMP from XMP (L-Gln route)
Step 1 of 1: GMP synthase (glutamine-hydrolyzing) (EC 6.3.5.2). Genes: guaA (IRL76_14185, A0A7S8IUS5)
  XMP + L-glutamine + ATP + H2O = GMP + L-glutamate + AMP + diphosphate + 2 H(+) [RHEA:11680]

Pathway: GMP biosynthesis (purine metabolism) in Qipengyuania soli.
